Coenzyme F420 biosynthesis in Streptomyces variegatus

Class: Cofactor biosynthesis. Proteins placed by automatic annotation (unreviewed entries).

Member: 2-phospho-L-lactate transferase (EC 2.7.8.28). Genes: fbiA (UK15_17605, A0A0M2GL82)
  enolpyruvoyl-2-diphospho-5'-guanosine + 7,8-didemethyl-8-hydroxy-5-deazariboflavin = dehydro coenzyme F420-0 + GMP + H(+) [RHEA:27510]
Member: phosphoenolpyruvate guanylyltransferase (EC 2.7.7.105). Genes: fbiD (UK15_19780, A0A0M2GJ87)
  phosphoenolpyruvate + GTP + H(+) = enolpyruvoyl-2-diphospho-5'-guanosine + diphosphate [RHEA:30519]
Member: coenzyme F420-0:L-glutamate ligase (EC 6.3.2.31); coenzyme F420-1:gamma-L-glutamate ligase (EC 6.3.2.34); dehydro coenzyme F420 reductase (EC 1.3.8.17). Genes: fbiB (UK15_17600, A0A0M2GKF7)
  oxidized coenzyme F420-0 + GTP + L-glutamate = oxidized coenzyme F420-1 + GDP + phosphate + H(+) [RHEA:30555]
  oxidized coenzyme F420-1 + GTP + L-glutamate = oxidized coenzyme F420-2 + GDP + phosphate + H(+) [RHEA:30523]
  oxidized coenzyme F420-0 + FMN + H(+) = dehydro coenzyme F420-0 + FMNH2 [RHEA:60360]
